Clusters of the STRING functional association network
Organism: Enterobacter kobei

LysR, substrate-binding, and LysR substrate binding domain: BH713_00585 (Lysozyme); OLR19668.1 (Transcriptional regulator); OLR20121.1 (LysR family transcriptional regulator); OLR20926.1 (LysR family transcriptional regulator); OLR21074.1 (LysR family transcriptional regulator); OLR17783.1 (Transcriptional regulator LrhA); OLR18183.1 (LysR family transcriptional regulator); OLR18691.1 (LysR family transcriptional regulator)
LysR, substrate-binding: hdfR (Transcriptional regulator HdfR); OLR19880.1 (LysR family transcriptional regulator); OLR20979.1 (LysR family transcriptional regulator); cbl (LysR-type transcriptional regulator similar to CysB); OLR21772.1 (Nitrogen assimilation transcriptional regulator); OLR17703.1 (LysR family transcriptional regulator)
LysR substrate binding domain: OLR19451.1 (LysR family transcriptional regulator); OLR20738.1 (LysR family transcriptional regulator); OLR20958.1 (LysR family transcriptional regulator); OLR21078.1 (LysR family transcriptional regulator); cysB (Transcriptional regulator CysB); OLR21566.1 (LysR family transcriptional regulator)
Mostly uncharacterized, incl. Purine nucleoside transmembrane transport, and Response to X-ray: OLR19906.1 (LysR family transcriptional regulator); OLR19977.1 (MFS transporter AraJ); OLR20398.1 (Threonine/homoserine exporter RhtA); OLR20840.1 (MFS transporter); sotB (Sugar transporter); OLR20956.1 (Isomerase); OLR21302.1 (Derived by automated computational analysis using gene prediction meth); OLR21304.1 (Secreted protein); OLR21305.1 (Hypothetical protein); OLR21306.1 (Zinc-binding dehydrogenase); OLR21307.1 (MFS transporter); OLR21308.1 (LysR family transcriptional regulator); OLR21568.1 (Hypothetical protein); OLR18438.1 (NADPH-dependent ferric siderophore reductase); OLR18439.1 (PadR family transcriptional regulator); nepI (MFS transporter)
Mixed, incl. Cellular response to iron ion starvation, and Purine nucleoside transmembrane transport: OLR19906.1 (LysR family transcriptional regulator); OLR19977.1 (MFS transporter AraJ); OLR20398.1 (Threonine/homoserine exporter RhtA); OLR20840.1 (MFS transporter); sotB (Sugar transporter); OLR20956.1 (Isomerase); OLR21568.1 (Hypothetical protein); OLR18438.1 (NADPH-dependent ferric siderophore reductase); OLR18439.1 (PadR family transcriptional regulator); nepI (MFS transporter)
Mixed, incl. Purine nucleoside transmembrane transport, and Uncharacterised MFS-type transporter YbfB: OLR19906.1 (LysR family transcriptional regulator); OLR19977.1 (MFS transporter AraJ); OLR20840.1 (MFS transporter); OLR21568.1 (Hypothetical protein); nepI (MFS transporter)
Mixed, incl. Response to X-ray, and Purine nucleoside transmembrane transport: OLR21304.1 (Secreted protein); OLR21305.1 (Hypothetical protein); OLR21306.1 (Zinc-binding dehydrogenase); OLR21307.1 (MFS transporter); OLR21308.1 (LysR family transcriptional regulator)
Mostly uncharacterized, incl. KR domain, and Cupin: OLR20735.1 (MFS transporter); OLR21713.1 (AraC family transcriptional regulator); OLR20891.1 (Type I methionyl aminopeptidase); OLR20892.1 (Hypothetical protein); OLR20935.1 (Oxidoreductase); OLR20936.1 (Hypothetical protein); OLR20937.1 (Short-chain dehydrogenase/reductase); OLR20938.1 (AraC family transcriptional regulator); OLR20968.1 (Hypothetical protein); OLR20969.1 (TetR family transcriptional regulator); OLR21089.1 (LysR family transcriptional regulator); OLR21090.1 (Ester cyclase); OLR21091.1 (Hypothetical protein); OLR21130.1 (HNH endonuclease); OLR21131.1 (LysR family transcriptional regulator); OLR21132.1 (Hypothetical protein); OLR21133.1 (Alpha/beta hydrolase); OLR21554.1 (SDR family oxidoreductase); OLR21555.1 (TetR family transcriptional regulator); OLR21561.1 (Hypothetical protein); OLR21562.1 (LysR family transcriptional regulator); OLR21563.1 (Oxidoreductase); OLR17823.1 (Hypothetical protein); OLR17824.1 (TetR family transcriptional regulator); OLR18823.1 (Alpha/beta hydrolase); OLR18824.1 (MFS transporter); OLR19130.1 (LysR family transcriptional regulator); OLR18825.1 (Amidohydrolase); OLR19131.1 (Hydrolase); OLR18826.1 (Hypothetical protein); OLR18827.1 (ABC transporter substrate-binding protein); OLR18828.1 (Response regulator); OLR18829.1 (Histidine kinase)
Mixed, incl. KR domain, and Cupin: OLR20735.1 (MFS transporter); OLR21713.1 (AraC family transcriptional regulator); OLR20935.1 (Oxidoreductase); OLR20936.1 (Hypothetical protein); OLR20937.1 (Short-chain dehydrogenase/reductase); OLR20938.1 (AraC family transcriptional regulator); OLR20968.1 (Hypothetical protein); OLR20969.1 (TetR family transcriptional regulator); OLR21089.1 (LysR family transcriptional regulator); OLR21090.1 (Ester cyclase); OLR21091.1 (Hypothetical protein); OLR21130.1 (HNH endonuclease); OLR21131.1 (LysR family transcriptional regulator); OLR21132.1 (Hypothetical protein); OLR21133.1 (Alpha/beta hydrolase); OLR21554.1 (SDR family oxidoreductase); OLR21555.1 (TetR family transcriptional regulator); OLR21561.1 (Hypothetical protein); OLR21562.1 (LysR family transcriptional regulator); OLR21563.1 (Oxidoreductase); OLR17823.1 (Hypothetical protein); OLR17824.1 (TetR family transcriptional regulator)
Mixed, incl. Cupin, and Steroid metabolic process: OLR20935.1 (Oxidoreductase); OLR20936.1 (Hypothetical protein); OLR20937.1 (Short-chain dehydrogenase/reductase); OLR20938.1 (AraC family transcriptional regulator); OLR21089.1 (LysR family transcriptional regulator); OLR21090.1 (Ester cyclase); OLR21091.1 (Hypothetical protein)
DNA repair, and Nucleotide excision repair: polA (DNA polymerase I); rep (ATP-dependent DNA helicase Rep); lexA (Repressor LexA); uvrA (Excinuclease ABC subunit A); mutL (DNA mismatch repair protein MutL); fklB (Peptidylprolyl isomerase); radA (DNA repair protein RadA); dinB (DNA polymerase IV); OLR19978.1 (Exonuclease subunit SbcC); sbcD (Exonuclease subunit SbcD); uvrB (Excinuclease ABC subunit B); dinG (ATP-dependent DNA helicase DinG); sulA (Cell division inhibitor SulA); mfd (Transcription-repair coupling factor); topB (DNA topoisomerase III); OLR20774.1 (Exodeoxyribonuclease III); OLR20781.1 (Endonuclease); nth (Endonuclease III); OLR21108.1 (DNA polymerase V subunit UmuC); OLR21109.1 (Binds with UmuC protein to form functional DNA pol V (UmuD'2UmuC)); OLR21265.1 (ATP-dependent helicase); ruvB (Holliday junction DNA helicase RuvB); ruvA (Holliday junction DNA helicase RuvA); ruvC (Crossover junction endodeoxyribonuclease RuvC); OLR21322.1 (Hypothetical protein); OLR21323.1 (Dihydroneopterin triphosphate diphosphatase); uvrC (Excinuclease ABC subunit C); OLR17637.1 (DNA-3-methyladenine glycosylase 2); nfo (Deoxyribonuclease IV); OLR19075.1 (ATP-dependent helicase); OLR17740.1 (Bifunctional transcriptional regulator/O6-methylguanine-DNA methyltran); ung (uracil-DNA glycosylase); OLR17999.1 (DNA repair protein RecN); OLR18054.1 (Recombination regulator RecX); recA (Recombinase RecA); mutS (Hypothetical protein); xni (Flap endonuclease Xni); OLR18268.1 (Has polymerase, DNA-binding and 3'-5' exonuclease activities. In Aerop); rapA (RNA polymerase-binding ATPase); OLR19106.1 (DNA helicase); BH713_17600 (Transposase); OLR18310.1 (Hypothetical protein); OLR18349.1 (DNA topoisomerase III); OLR18643.1 (DNA polymerase III subunit beta); OLR18708.1 (DNA ligase B); OLR18711.1 (XRE family transcriptional regulator); OLR18799.1 (DNA helicase II); OLR18802.1 (ATP-dependent DNA helicase RecQ)
Mixed, incl. Nucleotide excision repair, and Damaged DNA binding: polA (DNA polymerase I); rep (ATP-dependent DNA helicase Rep); lexA (Repressor LexA); uvrA (Excinuclease ABC subunit A); mutL (DNA mismatch repair protein MutL); fklB (Peptidylprolyl isomerase); radA (DNA repair protein RadA); dinB (DNA polymerase IV); OLR19978.1 (Exonuclease subunit SbcC); sbcD (Exonuclease subunit SbcD); uvrB (Excinuclease ABC subunit B); dinG (ATP-dependent DNA helicase DinG); sulA (Cell division inhibitor SulA); mfd (Transcription-repair coupling factor); topB (DNA topoisomerase III); OLR20774.1 (Exodeoxyribonuclease III); OLR20781.1 (Endonuclease); nth (Endonuclease III); OLR21108.1 (DNA polymerase V subunit UmuC); OLR21109.1 (Binds with UmuC protein to form functional DNA pol V (UmuD'2UmuC)); OLR21265.1 (ATP-dependent helicase); uvrC (Excinuclease ABC subunit C); OLR17637.1 (DNA-3-methyladenine glycosylase 2); nfo (Deoxyribonuclease IV); OLR19075.1 (ATP-dependent helicase); OLR17740.1 (Bifunctional transcriptional regulator/O6-methylguanine-DNA methyltran); ung (uracil-DNA glycosylase); OLR17999.1 (DNA repair protein RecN); OLR18054.1 (Recombination regulator RecX); recA (Recombinase RecA); mutS (Hypothetical protein); xni (Flap endonuclease Xni); OLR18268.1 (Has polymerase, DNA-binding and 3'-5' exonuclease activities. In Aerop); rapA (RNA polymerase-binding ATPase); OLR19106.1 (DNA helicase); BH713_17600 (Transposase); OLR18310.1 (Hypothetical protein); OLR18349.1 (DNA topoisomerase III); OLR18643.1 (DNA polymerase III subunit beta); OLR18708.1 (DNA ligase B); OLR18711.1 (XRE family transcriptional regulator); OLR18799.1 (DNA helicase II); OLR18802.1 (ATP-dependent DNA helicase RecQ)
Mixed, incl. Tryptophan metabolism, and Cupin: OLR20735.1 (MFS transporter); OLR21713.1 (AraC family transcriptional regulator); OLR20968.1 (Hypothetical protein); OLR20969.1 (TetR family transcriptional regulator); OLR21554.1 (SDR family oxidoreductase); OLR21555.1 (TetR family transcriptional regulator); OLR17823.1 (Hypothetical protein); OLR17824.1 (TetR family transcriptional regulator)
Nucleotide excision repair, and Base excision repair: polA (DNA polymerase I); rep (ATP-dependent DNA helicase Rep); uvrA (Excinuclease ABC subunit A); mutL (DNA mismatch repair protein MutL); radA (DNA repair protein RadA); OLR19978.1 (Exonuclease subunit SbcC); sbcD (Exonuclease subunit SbcD); uvrB (Excinuclease ABC subunit B); dinG (ATP-dependent DNA helicase DinG); mfd (Transcription-repair coupling factor); topB (DNA topoisomerase III); OLR20774.1 (Exodeoxyribonuclease III); OLR20781.1 (Endonuclease); nth (Endonuclease III); OLR21265.1 (ATP-dependent helicase); uvrC (Excinuclease ABC subunit C); OLR17637.1 (DNA-3-methyladenine glycosylase 2); nfo (Deoxyribonuclease IV); OLR19075.1 (ATP-dependent helicase); OLR17740.1 (Bifunctional transcriptional regulator/O6-methylguanine-DNA methyltran); ung (uracil-DNA glycosylase); OLR18054.1 (Recombination regulator RecX); recA (Recombinase RecA); mutS (Hypothetical protein); xni (Flap endonuclease Xni); OLR18268.1 (Has polymerase, DNA-binding and 3'-5' exonuclease activities. In Aerop); rapA (RNA polymerase-binding ATPase); OLR19106.1 (DNA helicase); BH713_17600 (Transposase); OLR18349.1 (DNA topoisomerase III); OLR18643.1 (DNA polymerase III subunit beta); OLR18708.1 (DNA ligase B); OLR18711.1 (XRE family transcriptional regulator); OLR18799.1 (DNA helicase II); OLR18802.1 (ATP-dependent DNA helicase RecQ)
Nucleotide excision repair, and DNA damage sensor activity: polA (DNA polymerase I); rep (ATP-dependent DNA helicase Rep); uvrA (Excinuclease ABC subunit A); mutL (DNA mismatch repair protein MutL); radA (DNA repair protein RadA); OLR19978.1 (Exonuclease subunit SbcC); sbcD (Exonuclease subunit SbcD); uvrB (Excinuclease ABC subunit B); dinG (ATP-dependent DNA helicase DinG); mfd (Transcription-repair coupling factor); topB (DNA topoisomerase III); OLR20781.1 (Endonuclease); OLR21265.1 (ATP-dependent helicase); uvrC (Excinuclease ABC subunit C); OLR19075.1 (ATP-dependent helicase); OLR18054.1 (Recombination regulator RecX); recA (Recombinase RecA); mutS (Hypothetical protein); xni (Flap endonuclease Xni); OLR18268.1 (Has polymerase, DNA-binding and 3'-5' exonuclease activities. In Aerop); rapA (RNA polymerase-binding ATPase); OLR19106.1 (DNA helicase); BH713_17600 (Transposase); OLR18349.1 (DNA topoisomerase III); OLR18643.1 (DNA polymerase III subunit beta); OLR18708.1 (DNA ligase B); OLR18799.1 (DNA helicase II); OLR18802.1 (ATP-dependent DNA helicase RecQ)
Mixed, incl. Protein of unknown function (DUF1427), and DoxX family: OLR18823.1 (Alpha/beta hydrolase); OLR18824.1 (MFS transporter); OLR19130.1 (LysR family transcriptional regulator); OLR18825.1 (Amidohydrolase); OLR19131.1 (Hydrolase); OLR18826.1 (Hypothetical protein); OLR18827.1 (ABC transporter substrate-binding protein)
Mixed, incl. Helicase superfamily c-terminal domain, and DNA-directed DNA polymerase: polA (DNA polymerase I); mutL (DNA mismatch repair protein MutL); OLR19978.1 (Exonuclease subunit SbcC); sbcD (Exonuclease subunit SbcD); dinG (ATP-dependent DNA helicase DinG); topB (DNA topoisomerase III); OLR21265.1 (ATP-dependent helicase); OLR19075.1 (ATP-dependent helicase); mutS (Hypothetical protein); xni (Flap endonuclease Xni); OLR18268.1 (Has polymerase, DNA-binding and 3'-5' exonuclease activities. In Aerop); rapA (RNA polymerase-binding ATPase); OLR18349.1 (DNA topoisomerase III); OLR18643.1 (DNA polymerase III subunit beta); OLR18802.1 (ATP-dependent DNA helicase RecQ)
Mixed, incl. Helix_turn_helix, arabinose operon control protein, and HxlR-like helix-turn-helix: rhaS (Transcriptional activator RhaS); OLR19209.1 (AraC family transcriptional regulator); OLR19242.1 (AraC family transcriptional regulator); OLR19416.1 (AraC family transcriptional regulator); OLR19455.1 (AAA family ATPase); OLR19457.1 (AraC family transcriptional regulator); OLR19458.1 (Lysine transporter LysE); OLR19533.1 (Hypothetical protein); OLR21656.1 (AraC family transcriptional regulator); OLR19534.1 (NAD(P)-dependent oxidoreductase); OLR19535.1 (Transcriptional regulator); OLR19676.1 (MDR efflux pump AcrAB transcriptional activator RobA); OLR19901.1 (Hypothetical protein); OLR19902.1 (Hypothetical protein); OLR19903.1 (DNA-binding transcriptional regulator RamA); OLR19904.1 (Multiple stress resistance protein BhsA); OLR19905.1 (NAD-dependent dehydratase); OLR19994.1 (Glyoxalase); OLR19995.1 (DNA-binding transcriptional regulator); OLR20114.1 (LysR family transcriptional regulator); OLR20115.1 (MBL fold metallo-hydrolase); OLR20140.1 (DNA-binding transcriptional regulator RamA); rnk (Nucleoside diphosphate kinase regulator); OLR20209.1 (AraC family transcriptional regulator); OLR20482.1 (ATP-dependent endonuclease); OLR20934.1 (Transcriptional regulator); OLR20946.1 (Transcriptional regulator FtrA); OLR20947.1 (Rhodanese); OLR20948.1 (Transcriptional regulator); OLR20951.1 (Multiple antibiotic resistance regulatory periplasmic protein MarB); OLR20952.1 (MDR efflux pump AcrAB transcriptional activator MarA); OLR20953.1 (Transcriptional regulator); OLR20954.1 (Stress protection protein MarC); OLR21046.1 (AraC family transcriptional regulator); OLR21065.1 (AraC family transcriptional regulator); OLR21066.1 (Multidrug DMT transporter permease); OLR21749.1 (Hok/Gef family protein); OLR21750.1 (Hok/Gef family protein); OLR21224.1 (AraC family transcriptional regulator); OLR21419.1 (AraC family transcriptional regulator); OLR21765.1 (Lysine transporter LysE); OLR21567.1 (Transcriptional regulator); OLR21569.1 (AraC family transcriptional regulator); OLR21570.1 (Hypothetical protein); OLR21571.1 (Hypothetical protein); OLR21572.1 (Hypothetical protein); OLR21573.1 (Hydroxyisourate hydrolase); OLR21584.1 (MarR family transcriptional regulator); OLR17660.1 (Hypothetical protein); OLR17661.1 (Hypothetical protein); OLR17662.1 (AraC family transcriptional regulator); OLR17892.1 (AraC family transcriptional regulator); OLR18019.1 (MBL fold metallo-hydrolase); OLR18020.1 (LysR family transcriptional regulator); OLR18264.1 (DNA-binding transcriptional regulator AraC); OLR18390.1 (AraC family transcriptional regulator); OLR18496.1 (Hypothetical protein); OLR18803.1 (Threonine export protein RhtC); rhtB (Homoserine/homoserine lactone efflux protein)
Mixed, incl. Helix_turn_helix, arabinose operon control protein, and LysE type translocator: rhaS (Transcriptional activator RhaS); OLR19209.1 (AraC family transcriptional regulator); OLR19242.1 (AraC family transcriptional regulator); OLR19416.1 (AraC family transcriptional regulator); OLR19457.1 (AraC family transcriptional regulator); OLR19458.1 (Lysine transporter LysE); OLR19676.1 (MDR efflux pump AcrAB transcriptional activator RobA); OLR19994.1 (Glyoxalase); OLR19995.1 (DNA-binding transcriptional regulator); OLR20114.1 (LysR family transcriptional regulator); OLR20115.1 (MBL fold metallo-hydrolase); OLR20140.1 (DNA-binding transcriptional regulator RamA); rnk (Nucleoside diphosphate kinase regulator); OLR20209.1 (AraC family transcriptional regulator); OLR20946.1 (Transcriptional regulator FtrA); OLR20947.1 (Rhodanese); OLR20951.1 (Multiple antibiotic resistance regulatory periplasmic protein MarB); OLR20952.1 (MDR efflux pump AcrAB transcriptional activator MarA); OLR20953.1 (Transcriptional regulator); OLR20954.1 (Stress protection protein MarC); OLR21046.1 (AraC family transcriptional regulator); OLR21065.1 (AraC family transcriptional regulator); OLR21066.1 (Multidrug DMT transporter permease); OLR21749.1 (Hok/Gef family protein); OLR21750.1 (Hok/Gef family protein); OLR21224.1 (AraC family transcriptional regulator); OLR21419.1 (AraC family transcriptional regulator); OLR21765.1 (Lysine transporter LysE); OLR21569.1 (AraC family transcriptional regulator); OLR21570.1 (Hypothetical protein); OLR21571.1 (Hypothetical protein); OLR21572.1 (Hypothetical protein); OLR21573.1 (Hydroxyisourate hydrolase); OLR17660.1 (Hypothetical protein); OLR17661.1 (Hypothetical protein); OLR17662.1 (AraC family transcriptional regulator); OLR17892.1 (AraC family transcriptional regulator); OLR18019.1 (MBL fold metallo-hydrolase); OLR18020.1 (LysR family transcriptional regulator); OLR18264.1 (DNA-binding transcriptional regulator AraC); OLR18390.1 (AraC family transcriptional regulator); OLR18803.1 (Threonine export protein RhtC); rhtB (Homoserine/homoserine lactone efflux protein)
Helix_turn_helix, arabinose operon control protein, and LysE type translocator: rhaS (Transcriptional activator RhaS); OLR19209.1 (AraC family transcriptional regulator); OLR19242.1 (AraC family transcriptional regulator); OLR19416.1 (AraC family transcriptional regulator); OLR19457.1 (AraC family transcriptional regulator); OLR19458.1 (Lysine transporter LysE); OLR19676.1 (MDR efflux pump AcrAB transcriptional activator RobA); OLR20140.1 (DNA-binding transcriptional regulator RamA); rnk (Nucleoside diphosphate kinase regulator); OLR20209.1 (AraC family transcriptional regulator); OLR20951.1 (Multiple antibiotic resistance regulatory periplasmic protein MarB); OLR20952.1 (MDR efflux pump AcrAB transcriptional activator MarA); OLR20953.1 (Transcriptional regulator); OLR20954.1 (Stress protection protein MarC); OLR21046.1 (AraC family transcriptional regulator); OLR21419.1 (AraC family transcriptional regulator); OLR21765.1 (Lysine transporter LysE); OLR17660.1 (Hypothetical protein); OLR17661.1 (Hypothetical protein); OLR17662.1 (AraC family transcriptional regulator); OLR17892.1 (AraC family transcriptional regulator); OLR18264.1 (DNA-binding transcriptional regulator AraC); OLR18390.1 (AraC family transcriptional regulator); OLR18803.1 (Threonine export protein RhtC); rhtB (Homoserine/homoserine lactone efflux protein)
Helix_turn_helix, arabinose operon control protein, and Positive regulation of secretion: rhaS (Transcriptional activator RhaS); OLR19209.1 (AraC family transcriptional regulator); OLR19242.1 (AraC family transcriptional regulator); OLR19416.1 (AraC family transcriptional regulator); OLR19676.1 (MDR efflux pump AcrAB transcriptional activator RobA); OLR20140.1 (DNA-binding transcriptional regulator RamA); rnk (Nucleoside diphosphate kinase regulator); OLR20209.1 (AraC family transcriptional regulator); OLR20951.1 (Multiple antibiotic resistance regulatory periplasmic protein MarB); OLR20952.1 (MDR efflux pump AcrAB transcriptional activator MarA); OLR20953.1 (Transcriptional regulator); OLR20954.1 (Stress protection protein MarC); OLR21046.1 (AraC family transcriptional regulator); OLR21419.1 (AraC family transcriptional regulator); OLR21765.1 (Lysine transporter LysE); OLR17892.1 (AraC family transcriptional regulator); OLR18264.1 (DNA-binding transcriptional regulator AraC); OLR18390.1 (AraC family transcriptional regulator)
Transcription regulator HTH, AraC- type, and Rhamnose metabolic process: rhaS (Transcriptional activator RhaS); OLR19209.1 (AraC family transcriptional regulator); OLR19242.1 (AraC family transcriptional regulator); OLR19416.1 (AraC family transcriptional regulator); OLR19676.1 (MDR efflux pump AcrAB transcriptional activator RobA); OLR20140.1 (DNA-binding transcriptional regulator RamA); OLR21046.1 (AraC family transcriptional regulator); OLR17892.1 (AraC family transcriptional regulator); OLR18264.1 (DNA-binding transcriptional regulator AraC); OLR18390.1 (AraC family transcriptional regulator)
Helix_turn_helix, arabinose operon control protein: OLR19242.1 (AraC family transcriptional regulator); OLR20140.1 (DNA-binding transcriptional regulator RamA); OLR21046.1 (AraC family transcriptional regulator); OLR17892.1 (AraC family transcriptional regulator); OLR18390.1 (AraC family transcriptional regulator)
5-3 exonuclease, and Mismatched DNA binding: polA (DNA polymerase I); mutL (DNA mismatch repair protein MutL); mutS (Hypothetical protein); xni (Flap endonuclease Xni); OLR18268.1 (Has polymerase, DNA-binding and 3'-5' exonuclease activities. In Aerop); OLR18643.1 (DNA polymerase III subunit beta)
Mixed, incl. Metallo-beta-lactamase superfamily, and DJ-1/PfpI family: OLR19994.1 (Glyoxalase); OLR19995.1 (DNA-binding transcriptional regulator); OLR20114.1 (LysR family transcriptional regulator); OLR20115.1 (MBL fold metallo-hydrolase); OLR20946.1 (Transcriptional regulator FtrA); OLR20947.1 (Rhodanese); OLR21065.1 (AraC family transcriptional regulator); OLR21066.1 (Multidrug DMT transporter permease); OLR21569.1 (AraC family transcriptional regulator); OLR21570.1 (Hypothetical protein); OLR21571.1 (Hypothetical protein); OLR21572.1 (Hypothetical protein); OLR21573.1 (Hydroxyisourate hydrolase); OLR18019.1 (MBL fold metallo-hydrolase); OLR18020.1 (LysR family transcriptional regulator)
Mixed, incl. WYL domain, and L-methylmalonyl-CoA metabolic process: OLR19994.1 (Glyoxalase); OLR19995.1 (DNA-binding transcriptional regulator); OLR20114.1 (LysR family transcriptional regulator); OLR20115.1 (MBL fold metallo-hydrolase); OLR20946.1 (Transcriptional regulator FtrA); OLR20947.1 (Rhodanese)
Mixed, incl. cob(I)yrinic acid a,c-diamide adenosyltransferase activity, and Hydrolase activity, acting on carbon-nitrogen (but not peptide) bonds, in cyclic amides: OLR21569.1 (AraC family transcriptional regulator); OLR21570.1 (Hypothetical protein); OLR21571.1 (Hypothetical protein); OLR21572.1 (Hypothetical protein); OLR21573.1 (Hydroxyisourate hydrolase)
Mixed, incl. HxlR-like helix-turn-helix, and NmrA-like family: OLR19455.1 (AAA family ATPase); OLR19905.1 (NAD-dependent dehydratase); OLR20482.1 (ATP-dependent endonuclease); OLR20934.1 (Transcriptional regulator); OLR20948.1 (Transcriptional regulator); OLR21567.1 (Transcriptional regulator); OLR21584.1 (MarR family transcriptional regulator); OLR18496.1 (Hypothetical protein)
Mixed, incl. Aldo/keto reductase family, and Peroxiredoxin activity: OLR21660.1 (GntR family transcriptional regulator); OLR19619.1 (DUF1127 domain-containing protein); OLR19907.1 (Aldehyde oxidase); OLR19908.1 (2,5-diketo-D-gluconic acid reductase); OLR19909.1 (Restriction endonuclease); OLR19910.1 (Alpha/beta hydrolase); OLR19911.1 (Flavodoxin); OLR19912.1 (Carboxymuconolactone decarboxylase); OLR19913.1 (Cupin); OLR19914.1 (Two-component sensor histidine kinase); OLR19915.1 (Response regulator in two-component regulatory system with CusS); OLR21671.1 (Aldo/keto reductase); OLR19916.1 (Alpha/beta hydrolase); OLR20004.1 (Oxidoreductase); OLR20846.1 (TetR family transcriptional regulator); OLR20848.1 (Oxidoreductase); OLR20983.1 (4-carboxymuconolactone decarboxylase); OLR21028.1 (Cupin); OLR21047.1 (Hypothetical protein); OLR21048.1 (Hypothetical protein); OLR21058.1 (GntR family transcriptional regulator); OLR18035.1 (DNA-binding transcriptional regulator); OLR18036.1 (Alkylhydroperoxidase); OLR18367.1 (L-glyceraldehyde 3-phosphate reductase); OLR18375.1 (AraC family transcriptional regulator); OLR18376.1 (NADH-dependent alcohol dehydrogenase); OLR18377.1 (2,5-didehydrogluconate reductase A)
